A KEGG organism pathway
Organism: Glycocaulis abyssi (Prokaryotes > Bacteria > Alphaproteobacteria > Glycocaulis)
Derived from the reference map by orthology, which does not show that the pathway is active here.
Only part of this genome's gene assignments is listed here.

Genes
ligA (AB6B38_00325): DNA ligase (NAD+) [K01972; EC 6.5.1.2]
dnaG (AB6B38_02310): DNA primase [K02316; EC 2.7.7.101]
polA (AB6B38_11680): DNA polymerase I [K02335; EC 2.7.7.7]
dnaE (AB6B38_03540): DNA polymerase III subunit alpha [K02337; EC 2.7.7.7]
dnaN (AB6B38_00010): DNA polymerase III subunit beta [K02338; EC 2.7.7.7]
holA (AB6B38_11375): DNA polymerase III subunit delta [K02340; EC 2.7.7.7]
dnaQ (AB6B38_11290): DNA polymerase III subunit epsilon [K02342; EC 2.7.7.7]
AB6B38_00560: DNA polymerase III subunit gamma/tau [K02343; EC 2.7.7.7]
rnhA (AB6B38_02400): ribonuclease HI [K03469; EC 3.1.26.4]

Name of this pathway: DNA replication - Glycocaulis abyssi
KEGG pathway gaby03030
Class: Genetic Information Processing > Replication and repair

A complex network of interacting proteins and enzymes is required for DNA replication. Generally, DNA replication follows a multistep enzymatic pathway. At the DNA replication fork, a DNA helicase (DnaB or MCM complex) precedes the DNA synthetic machinery and unwinds the duplex parental DNA in cooperation with the SSB or RPA. On the leading strand, replication occurs continuously in a 5 to 3 direction, whereas on the lagging strand, DNA replication occurs discontinuously by synthesis and joining of short Okazaki fragments. In prokaryotes, the leading strand replication apparatus consists of a DNA polymerase (pol III core), a sliding clamp (beta), and a clamp loader (gamma delta complex). The DNA primase (DnaG) is needed to form RNA primers. Normally, during replication of the lagging-strand DNA template, an RNA primer is removed either by an RNase H or by the 5 to 3 exonuclease activity of DNA pol I, and the DNA ligase joins the Okazaki fragments. In eukaryotes, three DNA polymerases (alpha, delta, and epsilon) have been identified. DNA primase forms a permanent complex with DNA polymerase alpha. PCNA and RFC function as a clamp and a clamp loader. FEN 1 and RNase H1 remove the RNA from the Okazaki fragments and DNA ligase I joins the DNA.
